Protoheme biosynthesis in Corynebacterium pseudopelargi

Class: Porphyrin-containing compound metabolism. Proteins placed by automatic annotation (unreviewed entries).

Member: coproporphyrinogen III oxidase (coproporphyrin-forming) (EC 1.3.3.15). Genes: hemY (CPPEL_10055, A0A3G6J171)
  coproporphyrinogen III + 3 O2 = coproporphyrin III + 3 H2O2 [RHEA:43436]
Member: coproporphyrin ferrochelatase (EC 4.99.1.9). Genes: hemH (CPPEL_05620, A0A3G6IZ40)
  Fe-coproporphyrin III + 2 H(+) = coproporphyrin III + Fe(2+) [RHEA:49572]
